# Exopolysaccharide biosynthesis - Jannaschia ovalis
KEGG pathway jov00543
Organism: Jannaschia ovalis (Prokaryotes > Bacteria > Alphaproteobacteria > Jannaschia)
Projected from a reference pathway through KEGG orthologs, so not all of it need apply to this organism.
Only part of this genome's gene assignments is listed here.
Class: Metabolism > Glycan biosynthesis and metabolism

Genes
cysE (P8627_15285): serine O-acetyltransferase [K00640; EC 2.3.1.30]
